Entner-Doudoroff pathway in Phenylobacterium haematophilum

Class: Carbohydrate metabolism. Proteins placed by automatic annotation (unreviewed entries).

Member: phosphogluconate dehydratase (EC 4.2.1.12). Genes: edd (GGQ61_003696, A0A840A3J9), edd (GGQ61_003236, A0A840A4S8)
  6-phospho-D-gluconate = 2-dehydro-3-deoxy-6-phospho-D-gluconate + H2O [RHEA:17277]
